# Porphyrin metabolism - Shewanella alkalitolerans
KEGG pathway shns00860
Organism: Shewanella alkalitolerans (Prokaryotes > Bacteria > other Gammaproteobacteria > Shewanella)
Genes are placed on KEGG's reference pathway by orthology. The organism may not use every step.
Class: Metabolism > Metabolism of cofactors and vitamins

[Heme biosynthesis, plants and bacteria, glutamate => heme (module M00121, complete in this genome)]
(1) L-Glutamate => L-Glutamyl-tRNA(Glu). tRNA(Glu) + L-Glutamate + ATP <=> L-Glutamyl-tRNA(Glu) + Diphosphate + AMP (R05578, EC 6.1.1.17). Catalysed by glutamyl-tRNA synthetase: gltX (K0J45_07275).
(2) L-Glutamyl-tRNA(Glu) => (S)-4-Amino-5-oxopentanoate. L-Glutamyl-tRNA(Glu) + NADPH + H+ <=> (S)-4-Amino-5-oxopentanoate + tRNA(Glu) + NADP+ (R04109, EC 1.2.1.70). Catalysed by glutamyl-tRNA reductase: hemA (K0J45_14940).
(3) (S)-4-Amino-5-oxopentanoate => 5-Aminolevulinate. 5-Aminolevulinate <=> (S)-4-Amino-5-oxopentanoate (R02272, EC 5.4.3.8). Catalysed by glutamate-1-semialdehyde 2,1-aminomutase: hemL (K0J45_05060).
(4) 5-Aminolevulinate => Porphobilinogen. 2 5-Aminolevulinate <=> Porphobilinogen + 2 H2O (R00036, EC 4.2.1.24). Catalysed by porphobilinogen synthase: hemB (K0J45_17320).
(5) Porphobilinogen => Hydroxymethylbilane. 4 Porphobilinogen + H2O <=> Hydroxymethylbilane + 4 Ammonia (R00084, EC 2.5.1.61). Catalysed by hydroxymethylbilane synthase: hemC (K0J45_01645).
(6) Hydroxymethylbilane => Uroporphyrinogen III. Hydroxymethylbilane <=> Uroporphyrinogen III + H2O (R03165, EC 4.2.1.75). Catalysed by uroporphyrinogen-III synthase: K0J45_01640.
(7) Uroporphyrinogen III => Coproporphyrinogen III. Uroporphyrinogen III <=> Coproporphyrinogen III + 4 CO2 (R03197, EC 4.1.1.37). Catalysed by uroporphyrinogen decarboxylase: hemE (K0J45_17520).
(8) Coproporphyrinogen III => Protoporphyrinogen IX. Coproporphyrinogen III + Oxygen <=> Protoporphyrinogen IX + 2 CO2 + 2 H2O (R03220, EC 1.3.3.3). Catalysed by coproporphyrinogen III oxidase: hemF (K0J45_19125). Alternatively: Coproporphyrinogen III + 2 S-Adenosyl-L-methionine <=> Protoporphyrinogen IX + 2 CO2 + 2 L-Methionine + 2 5'-Deoxyadenosine (R06895, EC 1.3.98.3). Catalysed by oxygen-independent coproporphyrinogen III oxidase: hemN (K0J45_19060).
(9) Protoporphyrinogen IX => Protoporphyrin. Protoporphyrinogen IX + 3 Quinone <=> Protoporphyrin + 3 Hydroquinone (R09489, EC 1.3.5.3). Catalysed by menaquinone-dependent protoporphyrinogen oxidase: hemG (K0J45_00115), hemG (K0J45_00125), hemG (K0J45_03460).
(10) Protoporphyrin => Heme. Protoporphyrin + Fe2+ <=> Heme + 2 H+ (R00310, EC 4.98.1.1). Catalysed by protoporphyrin/coproporphyrin ferrochelatase: hemH (K0J45_05710), hemH (K0J45_11400).

[Cobalamin biosynthesis, cobyrinate a,c-diamide => cobalamin (module M00122, complete in this genome)]
(1) Cob(II)yrinate a,c diamide => Adenosyl cobyrinate a,c diamide. 2 ATP + 2 Cob(II)yrinate a,c diamide + [Reduced NADPH---hemoprotein reductase] <=> 2 Triphosphate + 2 Adenosyl cobyrinate a,c diamide + [Oxidized NADPH---hemoprotein reductase] (R12184, EC 2.5.1.17). Catalysed by cob(I)alamin adenosyltransferase: cobO (K0J45_03670).
(2) Adenosyl cobyrinate a,c diamide => Adenosyl cobyrinate hexaamide. Adenosyl cobyrinate a,c diamide + 4 L-Glutamine + 4 ATP + 4 H2O <=> Adenosyl cobyrinate hexaamide + 4 L-Glutamate + 4 Orthophosphate + 4 ADP (R05225, EC 6.3.5.10). Catalysed by adenosylcobyric acid synthase: K0J45_03665.
(3) Adenosyl cobyrinate hexaamide => Adenosyl cobinamide. ATP + Adenosyl cobyrinate hexaamide + (R)-1-Aminopropan-2-ol <=> ADP + Orthophosphate + Adenosyl cobinamide (R07302, EC 6.3.1.10). Catalysed by adenosylcobinamide-phosphate synthase: K0J45_05130.
(4) Adenosyl cobinamide => Adenosyl cobinamide phosphate. Adenosyl cobinamide + ATP <=> Adenosyl cobinamide phosphate + ADP (R05221, EC 2.7.1.156). Catalysed by adenosylcobinamide kinase / adenosylcobinamide-phosphate guanylyltransferase: cobU (K0J45_03660). Alternatively: Adenosyl cobinamide + GTP <=> Adenosyl cobinamide phosphate + GDP (R06558, EC 2.7.1.156). Catalysed by adenosylcobinamide kinase / adenosylcobinamide-phosphate guanylyltransferase: cobU.
- Alternative to steps 3-4: Adenosyl cobyrinate hexaamide => Adenosyl cobinamide phosphate. Adenosyl cobyrinate hexaamide + D-1-Aminopropan-2-ol O-phosphate + ATP <=> Adenosyl cobinamide phosphate + ADP + Orthophosphate (R06529, EC 6.3.1.10). Catalysed by adenosylcobinamide-phosphate synthase: K0J45_05130.
(5) Adenosyl cobinamide phosphate => Adenosine-GDP-cobinamide. Adenosyl cobinamide phosphate + GTP <=> Adenosine-GDP-cobinamide + Diphosphate (R05222, EC 2.7.7.62). Catalysed by adenosylcobinamide kinase / adenosylcobinamide-phosphate guanylyltransferase: cobU.
(6) New starting compound: Dimethylbenzimidazole => N1-(5-Phospho-alpha-D-ribosyl)-5,6-dimethylbenzimidazole. Nicotinate D-ribonucleotide + Dimethylbenzimidazole <=> Nicotinate + N1-(5-Phospho-alpha-D-ribosyl)-5,6-dimethylbenzimidazole + H+ (R04148, EC 2.4.2.21). Catalysed by nicotinate-nucleotide--dimethylbenzimidazole phosphoribosyltransferase: cobT (K0J45_03650).
(7) N1-(5-Phospho-alpha-D-ribosyl)-5,6-dimethylbenzimidazole => alpha-Ribazole. N1-(5-Phospho-alpha-D-ribosyl)-5,6-dimethylbenzimidazole + H2O <=> alpha-Ribazole + Orthophosphate (R04594, EC 3.1.3.73). Catalysed by alpha-ribazole phosphatase: K0J45_03635.
(8) Adenosine-GDP-cobinamide + alpha-Ribazole => Cobamide coenzyme. Cobamide coenzyme + GMP <=> Adenosine-GDP-cobinamide + alpha-Ribazole (R05223, EC 2.7.8.26). Catalysed by adenosylcobinamide-GDP ribazoletransferase: K0J45_03655.

[Siroheme biosynthesis, glutamyl-tRNA => siroheme (module M00846, partly present)]
(1) L-Glutamyl-tRNA(Glu) => (S)-4-Amino-5-oxopentanoate. Reaction R04109 (hemA), as in step 2 of module M00121.
(2) (S)-4-Amino-5-oxopentanoate => 5-Aminolevulinate. Reaction R02272 (hemL), as in step 3 of module M00121.
(3) 5-Aminolevulinate => Porphobilinogen. Reaction R00036 (hemB), as in step 4 of module M00121.
(4) Porphobilinogen => Hydroxymethylbilane. Reaction R00084 (hemC), as in step 5 of module M00121.
(5) Hydroxymethylbilane => Uroporphyrinogen III. Reaction R03165 (K0J45_01640), as in step 6 of module M00121.
(6) Uroporphyrinogen III => Precorrin 2. 2 S-Adenosyl-L-methionine + Uroporphyrinogen III <=> 2 S-Adenosyl-L-homocysteine + Precorrin 2 (R03194, EC 2.1.1.107). Catalysed by uroporphyrin-III C-methyltransferase: cobA (K0J45_03430); uroporphyrin-III C-methyltransferase: K0J45_01635.
(7) Precorrin 2 => Sirohydrochlorin. Precorrin 2 + NAD+ <=> Sirohydrochlorin + NADH + H+ (R03947, EC 1.3.1.76). Catalysed by precorrin-2 dehydrogenase: K0J45_11895.
(8) Sirohydrochlorin => Siroheme. Reaction R02864. No gene is listed for this step.

[Further reactions]
- Coproporphyrin III => Fe-coproporphyrin III. Fe-coproporphyrin III + 2 H+ <=> Coproporphyrin III + Fe2+ (R11329, EC 4.99.1.9). Catalysed by protoporphyrin/coproporphyrin ferrochelatase: hemH.
- Cob(I)yrinate a,c diamide => Adenosyl cobyrinate a,c diamide. Cob(I)yrinate a,c diamide + ATP <=> Adenosyl cobyrinate a,c diamide + Triphosphate (R05220, EC 2.5.1.17). Catalysed by cob(I)alamin adenosyltransferase: cobO.
- Uroporphyrinogen I => Coproporphyrinogen I. Uroporphyrinogen I <=> Coproporphyrinogen I + 4 CO2 (R04972, EC 4.1.1.37). Catalysed by uroporphyrinogen decarboxylase: hemE.
- Fe2+ => Fe3+. Oxygen + 4 Fe2+ + 4 H+ <=> 4 Fe3+ + 2 H2O (R00078, EC 1.16.3.1). Catalysed by bacterioferritin: bfr (K0J45_14735), bfr (K0J45_14740).
- Heme => Heme O. Heme + H2O + trans,trans-Farnesyl diphosphate <=> Heme O + Diphosphate (R07411, EC 2.5.1.141). Catalysed by heme o synthase: cyoE (K0J45_00585), cyoE (K0J45_01910).
- Heme O => Heme A. Heme O + H2O + 2 Acceptor <=> Heme A + 2 Reduced acceptor (R07412, EC 1.17.99.9). Catalysed by heme a synthase: K0J45_00590.
- Cob(I)alamin => Cobamide coenzyme. ATP + Cob(I)alamin <=> Triphosphate + Cobamide coenzyme (R01492, EC 2.5.1.17). Catalysed by cob(I)alamin adenosyltransferase: cobO.
- Cobinamide => Adenosyl cobinamide. ATP + Cobinamide <=> Triphosphate + Adenosyl cobinamide (R07268, EC 2.5.1.17). Catalysed by cob(I)alamin adenosyltransferase: cobO.

[Modules complete in this genome]
- Heme biosynthesis, plants and bacteria, glutamate => heme (M00121)
- Cobalamin biosynthesis, cobyrinate a,c-diamide => cobalamin (M00122)
